Methane metabolism - Proteus sp. CD3
KEGG pathway prot00680
Organism: Proteus sp. CD3 (Prokaryotes > Bacteria > Enterobacteria > Proteus)
The steps and any description are KEGG's general ones. This genome's genes are matched to them by orthology.
Class: Metabolism > Energy metabolism

Serine biosynthesis, glycerate-3P => serine (module M00020, complete in this genome):
(1) 3-Phospho-D-glycerate => 3-Phosphonooxypyruvate. 3-Phospho-D-glycerate + NAD+ <=> 3-Phosphonooxypyruvate + NADH + H+ (R01513, EC 1.1.1.95). Catalysed by D-3-phosphoglycerate dehydrogenase / 2-oxoglutarate reductase: BTA34_11650.
(2) 3-Phosphonooxypyruvate => O-Phospho-L-serine. O-Phospho-L-serine + 2-Oxoglutarate <=> 3-Phosphonooxypyruvate + L-Glutamate (R04173, EC 2.6.1.52). Catalysed by phosphoserine aminotransferase: BTA34_04800.
(3) O-Phospho-L-serine => L-Serine. O-Phospho-L-serine + H2O <=> L-Serine + Orthophosphate (R00582, EC 3.1.3.3). Catalysed by phosphoserine phosphatase: BTA34_14175.

Formaldehyde assimilation, xylulose monophosphate pathway (module M00344, partly present):
(1) Formaldehyde => Glycerone. Reaction R01440. No gene is listed for this step.
(2) Glycerone => Glycerone phosphate. Reaction R01011. No gene is listed for this step.
(3) Glycerone phosphate <=> D-Fructose 1,6-bisphosphate. D-Fructose 1,6-bisphosphate <=> Glycerone phosphate + D-Glyceraldehyde 3-phosphate (R01068, EC 4.1.2.13). Catalysed by fructose-bisphosphate aldolase, class II: BTA34_02875; fructose-bisphosphate aldolase, class I: BTA34_09510.
(4) D-Fructose 1,6-bisphosphate => D-Fructose 6-phosphate. D-Fructose 1,6-bisphosphate + H2O <=> D-Fructose 6-phosphate + Orthophosphate (R00762, EC 3.1.3.11). Catalysed by fructose-1,6-bisphosphatase II: BTA34_09150; fructose-1,6-bisphosphatase I: BTA34_00090.

Further reactions:
* Glycine => L-Serine. 5,10-Methylenetetrahydrofolate + Glycine + H2O <=> Tetrahydrofolate + L-Serine (R00945, EC 2.1.2.1). Catalysed by glycine hydroxymethyltransferase: BTA34_11080.
* 2-Phospho-D-glycerate <=> Phosphoenolpyruvate. 2-Phospho-D-glycerate <=> Phosphoenolpyruvate + H2O (R00658, EC 4.2.1.11). Catalysed by enolase 1/2/3: BTA34_02810, BTA34_07265.
* Phosphoenolpyruvate => Oxaloacetate. Orthophosphate + Oxaloacetate <=> H2O + Phosphoenolpyruvate + CO2 (R00345, EC 4.1.1.31). Catalysed by phosphoenolpyruvate carboxylase: BTA34_17310.
* Oxaloacetate => (S)-Malate. (S)-Malate + NAD+ <=> Oxaloacetate + NADH + H+ (R00342, EC 1.1.1.37). Catalysed by malate dehydrogenase: BTA34_00105.
* Acetate <=> Acetyl phosphate. ATP + Acetate <=> ADP + Acetyl phosphate (R00315, EC 2.7.2.1). Catalysed by acetate kinase: BTA34_10515.
* Acetyl phosphate <=> Acetyl-CoA. Acetyl-CoA + Orthophosphate <=> CoA + Acetyl phosphate (R00230, EC 2.3.1.8). Catalysed by phosphate acetyltransferase: BTA34_10520.
* Acetate <=> Acetyl-CoA. ATP + Acetate + CoA <=> AMP + Diphosphate + Acetyl-CoA (R00235, EC 6.2.1.1). Catalysed by acetyl-CoA synthetase: BTA34_16500.
* (2R)-3-Sulfolactate => 3-Sulfopyruvate. (2R)-3-Sulfolactate + NAD+ <=> 3-Sulfopyruvate + NADH + H+ (R07136, EC 1.1.1.37). Catalysed by malate dehydrogenase: BTA34_00105.
* D-Fructose 6-phosphate => D-Fructose 1,6-bisphosphate. ATP + D-Fructose 6-phosphate <=> ADP + D-Fructose 1,6-bisphosphate (R00756, EC 2.7.1.11). Catalysed by 6-phosphofructokinase 1: BTA34_17205.
* L-Serine => 5,10-Methylenetetrahydromethanopterin. L-Serine + 5,6,7,8-Tetrahydromethanopterin <=> 5,10-Methylenetetrahydromethanopterin + Glycine + H2O (R09099, EC 2.1.2.1). Catalysed by glycine hydroxymethyltransferase: BTA34_11080.
* 2-Phospho-D-glycerate <=> 3-Phospho-D-glycerate (R01518, EC 5.4.2.11). Catalysed by 2,3-bisphosphoglycerate-dependent phosphoglycerate mutase: gpmA (BTA34_04135); 2,3-bisphosphoglycerate-dependent phosphoglycerate mutase: BTA34_01660.
* Formate => CO2. Formate + NAD+ <=> H+ + CO2 + NADH (R00519, EC 1.17.1.9). Catalysed by formate dehydrogenase major subunit: BTA34_16755, BTA34_16760; formate dehydrogenase iron-sulfur subunit: BTA34_16240, BTA34_16750; formate dehydrogenase subunit gamma: BTA34_16245, BTA34_16745.
* CO2 => Formate. CO2 + Hydrogen <=> Formate (R12754, EC 1.17.98.5). Catalysed by formate dehydrogenase (hydrogenase) / hydrogen-dependent carbon dioxide reductase: BTA34_00880, BTA34_00885, BTA34_16250.
* Pyruvate => Phosphoenolpyruvate. ATP + Pyruvate + H2O <=> AMP + Phosphoenolpyruvate + Orthophosphate (R00199, EC 2.7.9.2). Catalysed by pyruvate, water dikinase: BTA34_06560.
* S-(Hydroxymethyl)glutathione => S-Formylglutathione. S-(Hydroxymethyl)glutathione + NAD+ <=> S-Formylglutathione + NADH + H+ (R06983, EC 1.1.1.284). Catalysed by S-(hydroxymethyl)glutathione dehydrogenase / alcohol dehydrogenase: BTA34_03810.
* S-Formylglutathione => Formate. S-Formylglutathione + H2O <=> Formate + Glutathione (R00527, EC 3.1.2.12). Catalysed by S-formylglutathione hydrolase: BTA34_03805.

Modules complete in this genome:
* Serine biosynthesis, glycerate-3P => serine (M00020)
